One subsystem of 2027290.27 (emmamglass/ProbioticsAndWomensHealth), a genome-scale metabolic model of Providencia huaxiensis: 14 reactions and 20 genes.
The model file names no subsystems; reactions are grouped by the subsystem or pathway that their identifiers have in BiGG, VMH, KEGG or MetaCyc, so a group may be only a fragment of its pathway.
Gene identifiers with a prefix, such as bul:BW21_1944, appear to be sequence matches in KEGG and can belong to other species.

1. 3,4-Dihydroxyphenylglycolaldehyde Reductase, EC 1.1.1.1
   3,4-Dihydroxymandelaldehyde + NADH + H+ <-> 3,4-Dihydroxyphenylethyleneglycol + NAD  (cytosol)
   Genes: bul:BW21_1944 or kpn:KPN_pKPN5p08231 or rpc:RPC_2974 or aff:H3L97_04685 or prq:CYG50_04745 or prq:CYG50_01510

2. 3-Fumarylpyruvate Fumarylhydrolase, EC 3.7.1.-, 3.7.1.20, 3.7.1.5
   3-Fumarylpyruvate + H2O -> Pyruvate + H+ + Fumarate  (cytosol)
   Genes: anm:GFC28_3625 or gao:A2G06_03065

3. rxn01203, EC 4.1.2.-
   Pyruvate + 4-Oxobutanoate <-> 2,4-Dihydroxyhept-2-enedioate  (cytosol)
   Genes: prq:CYG50_11505

4. rxn02883, EC 4.2.1.-
   H2O + 2-Oxohept-3-enedioate <-> 2,4-Dihydroxyhept-2-enedioate  (cytosol)
   Genes: prq:CYG50_11500

5. 2,4-dihydroxyhept-2-enedioate hydro-lyase, EC 4.2.1.-
   H2O + 2-Hydroxyhepta-2,4-dienedioate <-> 2,4-Dihydroxyhept-2-enedioate  (cytosol)
   Genes: prq:CYG50_11500

6. rxn02885, EC 5.3.2.M1, 5.3.3.-
   2-Oxohept-3-enedioate <-> 2-Hydroxyhepta-2,4-dienedioate  (cytosol)
   Genes: prq:CYG50_11465 or prq:CYG50_11470

7. 3,4-Dihydroxy-L-Phenylalanine:Oxygen 4,5-Oxidoreductase (Recyclizing), EC 1.13.11.-, 1.13.11.29
   L-Dopa + O2 -> 4-(L-Alanin-3-yl)-2-hydroxy-cis,cis-muconate 6-semialdehyde + H+  (cytosol)
   Genes: prq:CYG50_20440 or mtv:RVBD_0781

8. 3-Hydroxyphenylacetate,NADH:oxygen oxidoreductase (3-hydroxylating), EC 1.14.13.3, 1.14.14.9
   3-Hydroxyphenylacetate + NADH + O2 + H+ -> H2O + NAD + Homoprotocatechuate  (cytosol)
   Genes: prq:CYG50_11525 or prq:CYG50_11520

9. 3,4-Dihydroxyphenylacetate:oxygen 2,3-oxidoreductase (decyclizing), EC 1.13.11.15
   Homoprotocatechuate + O2 -> 5-Carboxymethyl-2-hydroxymuconic semialdehyde + H+  (cytosol)
   Genes: prq:CYG50_11480

10. 5-carboxymethyl-2-hydroxymuconic-semialdehyde:NAD+ oxidoreductase, EC 1.1.1.312, 1.2.1.45, 1.2.1.60
   H2O + NAD + 5-Carboxymethyl-2-hydroxymuconic semialdehyde <-> NADH + 2 H+ + 5-Carboxymethyl-2-hydroxymuconate  (cytosol)
   Genes: prq:CYG50_11475

11. 5-Carboxymethyl-2-Hydroxymuconate Delta2,Delta4-2-Oxo,Delta3-Isomerase, EC 5.3.3.10
   5-Carboxymethyl-2-hydroxymuconate <-> 5-Carboxy-2-oxohept-3-enedioate  (cytosol)
   Genes: prq:CYG50_11485

12. 5-Oxopent-3-ene-1,2,5-tricarboxylate carboxy-lyase, EC 4.1.1.68
   H+ + 5-Carboxy-2-oxohept-3-enedioate -> 2-Hydroxyhepta-2,4-dienedioate + CO2  (cytosol)
   Genes: prq:CYG50_11465 or prq:CYG50_11470

13. 4-hydroxyphenylacetate,NADH:oxygen oxidoreductase (3-hydroxylating), EC 1.14.13.3, 1.14.14.9
   4-Hydroxyphenylacetate + NADH + O2 + H+ -> Homoprotocatechuate + H2O + NAD  (cytosol)
   Genes: prq:CYG50_11525 or prq:CYG50_11520

14. Gentisate:oxygen 1,2-oxidoreductase (decyclizing), EC 1.13.11.4
   Gentisate + O2 -> Maleylpyruvate + H+  (cytosol)
   Genes: prq:CYG50_13600

Genes: bul:BW21_1944, kpn:KPN_pKPN5p08231, rpc:RPC_2974, aff:H3L97_04685, prq:CYG50_04745, prq:CYG50_01510, anm:GFC28_3625, gao:A2G06_03065, prq:CYG50_11480, prq:CYG50_11485, prq:CYG50_11465, prq:CYG50_11470, prq:CYG50_20440, mtv:RVBD_0781, prq:CYG50_11525, prq:CYG50_11520, prq:CYG50_11500, prq:CYG50_13600, prq:CYG50_11505, prq:CYG50_11475

Subsystem: Tyrosine metabolism